A KEGG organism pathway
Organism: Sphingomonas panacisoli (Prokaryotes > Bacteria > Alphaproteobacteria > Sphingomonas)
The steps and any description are KEGG's general ones. This genome's genes are matched to them by orthology.
Only part of this genome's gene assignments is listed here.

Reactions
* L-Tyrosine <=> 3-(4-Hydroxyphenyl)pyruvate. L-Tyrosine + 2-Oxoglutarate <=> 3-(4-Hydroxyphenyl)pyruvate + L-Glutamate (R00734, EC 2.6.1.1, 2.6.1.9). Catalysed by aspartate aminotransferase: FPZ24_00415; histidinol-phosphate aminotransferase: FPZ24_14365.
* Prephenate => 3-(4-Hydroxyphenyl)pyruvate. Prephenate + NAD+ <=> 3-(4-Hydroxyphenyl)pyruvate + CO2 + NADH + H+ (R01728, EC 1.3.1.12). Catalysed by cyclohexadieny/prephenate dehydrogenase: FPZ24_14370.

The pathway described above: Novobiocin biosynthesis - Sphingomonas panacisoli
KEGG pathway spai00401
Class: Metabolism > Biosynthesis of other secondary metabolites
